A KEGG organism pathway
Organism: Malaciobacter mytili (Prokaryotes > Bacteria > Campylobacterota > Malaciobacter)
Projected from a reference pathway through KEGG orthologs, so not all of it need apply to this organism.

[Reaction sequence 1 (genes listed for only part of it)]
Step 1: CO2 + D-Ribulose 1,5-bisphosphate => 3-Phospho-D-glycerate. Reaction R00024. No gene is listed for this step.
Step 2: 3-Phospho-D-glycerate => 3-Phospho-D-glyceroyl phosphate. ATP + 3-Phospho-D-glycerate <=> ADP + 3-Phospho-D-glyceroyl phosphate (R01512, EC 2.7.2.3). Catalysed by phosphoglycerate kinase: pgk (AMYT_0297).
Step 3: 3-Phospho-D-glyceroyl phosphate => D-Glyceraldehyde 3-phosphate. D-Glyceraldehyde 3-phosphate + Orthophosphate + NAD+ <=> 3-Phospho-D-glyceroyl phosphate + NADH + H+ (R01061, EC 1.2.1.12). Catalysed by glyceraldehyde 3-phosphate dehydrogenase (phosphorylating): gapA (AMYT_0296).
Step 4: D-Glyceraldehyde 3-phosphate <=> Glycerone phosphate (R01015, EC 5.3.1.1). Catalysed by triosephosphate isomerase (TIM): tpiA (AMYT_0298).
Step 5: D-Glyceraldehyde 3-phosphate + Glycerone phosphate => D-Fructose 1,6-bisphosphate. D-Fructose 1,6-bisphosphate <=> Glycerone phosphate + D-Glyceraldehyde 3-phosphate (R01068, EC 4.1.2.13). Catalysed by fructose-bisphosphate aldolase, class II: fbaA (AMYT_0479).
Step 6: D-Fructose 1,6-bisphosphate => D-Fructose 6-phosphate. D-Fructose 1,6-bisphosphate + H2O <=> D-Fructose 6-phosphate + Orthophosphate (R00762, EC 3.1.3.11). Catalysed by fructose-1,6-bisphosphatase I: fbp (AMYT_1460).
Step 7: D-Fructose 6-phosphate + D-Glyceraldehyde 3-phosphate <=> D-Erythrose 4-phosphate + D-Xylulose 5-phosphate (R01067, EC 2.2.1.1). Catalysed by transketolase: AMYT_0710, AMYT_0711, AMYT_2274, AMYT_2275, tkt (AMYT_2526).
Step 8: D-Erythrose 4-phosphate + Glycerone phosphate => Sedoheptulose 1,7-bisphosphate. Sedoheptulose 1,7-bisphosphate <=> Glycerone phosphate + D-Erythrose 4-phosphate (R01829, EC 4.1.2.13). Catalysed by fructose-bisphosphate aldolase, class II: fbaA.
Step 9: From the product of step 7: D-Erythrose 4-phosphate + D-Fructose 6-phosphate => Sedoheptulose 7-phosphate + D-Glyceraldehyde 3-phosphate. Sedoheptulose 7-phosphate + D-Glyceraldehyde 3-phosphate <=> D-Erythrose 4-phosphate + D-Fructose 6-phosphate (R08575, EC 2.2.1.2). Catalysed by transaldolase: tal (AMYT_2469).
Step 10: From the product of step 8: Sedoheptulose 1,7-bisphosphate => Sedoheptulose 7-phosphate. Reaction R01845. No gene is listed for this step.
Step 11: Sedoheptulose 7-phosphate + D-Glyceraldehyde 3-phosphate <=> D-Ribose 5-phosphate + D-Xylulose 5-phosphate (R01641, EC 2.2.1.1). Catalysed by transketolase: AMYT_0710, AMYT_0711, AMYT_2274, AMYT_2275, tkt.
Step 12: D-Ribose 5-phosphate <=> D-Ribulose 5-phosphate (R01056, EC 5.3.1.6). Catalysed by ribose 5-phosphate isomerase B: rpiB (AMYT_0834).
Step 13: From the product of step 11: D-Xylulose 5-phosphate => D-Ribulose 5-phosphate. D-Ribulose 5-phosphate <=> D-Xylulose 5-phosphate (R01529, EC 5.1.3.1). Catalysed by ribulose-phosphate 3-epimerase: rpe (AMYT_1875).
Step 14: D-Ribulose 5-phosphate => D-Ribulose 1,5-bisphosphate. Reaction R01523. No gene is listed for this step.

[Further reactions]
* Oxaloacetate => (S)-Malate. (S)-Malate + NAD+ <=> Oxaloacetate + NADH + H+ (R00342, EC 1.1.1.37). Catalysed by malate dehydrogenase: mdh (AMYT_1805).
* Oxaloacetate => Phosphoenolpyruvate. ATP + Oxaloacetate <=> ADP + Phosphoenolpyruvate + CO2 (R00341, EC 4.1.1.49). Catalysed by phosphoenolpyruvate carboxykinase (ATP): pckA (AMYT_1452).
* (S)-Malate <=> Pyruvate + CO2. (S)-Malate + NADP+ <=> Pyruvate + CO2 + NADPH + H+ (R00216, EC 1.1.1.40). Catalysed by malate dehydrogenase (oxaloacetate-decarboxylating)(NADP+): maeA (AMYT_1585).

Name of this pathway: Carbon fixation in photosynthetic organisms - Malaciobacter mytili
KEGG pathway amyt00710
Class: Metabolism > Energy metabolism
